pyruvate fermentation to butanol I in Pelvetia canaliculata
Subsystem of phaeogem Pelvetia canaliculata, a genome-scale metabolic model of Pelvetia canaliculata. It holds 3 reactions and 23 genes.

1. pyruvate oxidoreductase
   pyruvate + CoA + 2 an oxidized ferredoxin [iron-sulfur] cluster ⇌ acetyl-CoA + CO2 + 2 a reduced ferredoxin [iron-sulfur] cluster + H+  (cytosol)
   Genes: P_canaliculata_contig1140_1800_1

2. acetyl-CoA C-acetyltransferase
   2 acetyl-CoA ⇌ acetoacetyl-CoA + CoA  (cytosol)
   Genes: (P_canaliculata_contig11800_2319_1) or (P_canaliculata_contig5434_18383_1) or (P_canaliculata_contig3065_13676_1) or (P_canaliculata_contig487_17462_1 and P_canaliculata_contig357_14864_1) or (P_canaliculata_contig4_15759_1) or (P_canaliculata_contig3559_14839_1) or (P_canaliculata_contig18452_9314_1) or (P_canaliculata_contig18765_9442_1) or (P_canaliculata_contig3982_15700_1)

3. 3-hydroxyacyl-CoA dehydrogenase
   (S)-3-hydroxybutanoyl-CoA + NAD+ ⇌ acetoacetyl-CoA + NADH + H+  (cytosol)
   Genes: (P_canaliculata_contig5434_18383_1) or (P_canaliculata_contig15545_6922_1) or (P_canaliculata_contig8_21691_1) or (P_canaliculata_contig5205_18058_1) or (P_canaliculata_contig18765_9442_1) or (P_canaliculata_contig6412_19792_1) or (P_canaliculata_contig19797_9925_1) or (P_canaliculata_contig212_10535_1 and P_canaliculata_contig3982_15697_1) or (P_canaliculata_contig203_10183_1) or (P_canaliculata_contig5745_18824_1) or (P_canaliculata_contig3383_14464_1) or (P_canaliculata_contig2751_12724_1) or (P_canaliculata_contig42727_16341_1)

Genes: P_canaliculata_contig11800_2319_1, P_canaliculata_contig5434_18383_1, P_canaliculata_contig3065_13676_1, P_canaliculata_contig487_17462_1, P_canaliculata_contig357_14864_1, P_canaliculata_contig4_15759_1, P_canaliculata_contig3559_14839_1, P_canaliculata_contig18452_9314_1, P_canaliculata_contig18765_9442_1, P_canaliculata_contig3982_15700_1, P_canaliculata_contig1140_1800_1, P_canaliculata_contig15545_6922_1, P_canaliculata_contig8_21691_1, P_canaliculata_contig5205_18058_1, P_canaliculata_contig6412_19792_1, P_canaliculata_contig19797_9925_1, P_canaliculata_contig212_10535_1, P_canaliculata_contig3982_15697_1, P_canaliculata_contig203_10183_1, P_canaliculata_contig5745_18824_1, P_canaliculata_contig3383_14464_1, P_canaliculata_contig2751_12724_1, P_canaliculata_contig42727_16341_1